Gluconeogenesis in Cyclonatronum proteinivorum

Class: Carbohydrate biosynthesis. Proteins placed by automatic annotation (unreviewed entries).

Member: phosphoenolpyruvate carboxykinase (GTP) (EC 4.1.1.32). Genes: pckG (CYPRO_2520, A0A345UMR0)
  oxaloacetate + GTP = phosphoenolpyruvate + GDP + CO2 [RHEA:10388]
Member: glucose-6-phosphate isomerase (EC 5.3.1.9). Genes: pgi (CYPRO_2286, A0A345UM30)
  alpha-D-glucose 6-phosphate = beta-D-fructose 6-phosphate [RHEA:11816]
Member: triose-phosphate isomerase (EC 5.3.1.1). Genes: tpiA (CYPRO_2110, A0A345ULK7)
  D-glyceraldehyde 3-phosphate = dihydroxyacetone phosphate [RHEA:18585]
